One subsystem of Corynebacterium-Pseudopelargi (paromita98/RECONSTRUCTION-OF-GENOME-SCALE-METABOLIC-MODEL), a genome-scale metabolic model of Corynebacterium pseudopelargi: 3 reactions and 1 gene.

1. quinone reductase, EC 1.6.5.2
   H+ + NADH + Menaquinone 7 → NAD + mql7  (cytosol)
   Genes: NZ_CP033898_1_1859376_1857973

2. NADH:ubiquinone oxidoreductase, EC 1.6.5.9
   H+ + NADH + Q → NAD + QH2  (cytosol)

3. quinone reductase, EC 1.6.5.2
   H+ + NADH + 2-Demethylmenaquinone 8 → NAD + 2-Demethylmenaquinol 8  (cytosol)
   Genes: NZ_CP033898_1_1859376_1857973

Subsystem: NADH to cytochrome bo oxidase electron transfer I